Organism: Chlorobium limicola. Proteins placed by automatic annotation (unreviewed entries).

Member: glycine hydroxymethyltransferase (EC 2.1.2.1). Genes: glyA (ASB62_02005, A0A117MRT5)
  (6R)-5,10-methylene-5,6,7,8-tetrahydrofolate + glycine + H2O = (6S)-5,6,7,8-tetrahydrofolate + L-serine [RHEA:15481]
Member: methylenetetrahydrofolate reductase (NADH) (EC 1.5.1.54); methylenetetrahydrofolate reductase [NAD(P)H] (EC 1.5.1.20). Genes: ASB62_02340 (A0A101JSB6)
  (6S)-5-methyl-5,6,7,8-tetrahydrofolate + NAD(+) = (6R)-5,10-methylene-5,6,7,8-tetrahydrofolate + NADH + H(+) [RHEA:19821]
Member: methylenetetrahydrofolate dehydrogenase (NADP(+)) (EC 1.5.1.5); methenyltetrahydrofolate cyclohydrolase (EC 3.5.4.9). Genes: folD (ASB62_05380, A0A101JLJ8)
  (6R)-5,10-methylene-5,6,7,8-tetrahydrofolate + NADP(+) = (6R)-5,10-methenyltetrahydrofolate + NADPH [RHEA:22812]
  (6R)-5,10-methenyltetrahydrofolate + H2O = (6R)-10-formyltetrahydrofolate + H(+) [RHEA:23700]

Pathway: tetrahydrofolate interconversion (one-carbon metabolism) in Chlorobium limicola.
